1-deoxy-D-xylulose 5-phosphate biosynthesis in Moraxella pluranimalium

Class: Metabolic intermediate biosynthesis. Proteins placed by automatic annotation (unreviewed entries).

Sub-pathway: 1-deoxy-D-xylulose 5-phosphate from D-glyceraldehyde 3-phosphate and pyruvate
Step 1 of 1: 1-deoxy-D-xylulose-5-phosphate synthase (EC 2.2.1.7). Genes: dxs (B0680_01710, A0A1T0CTB1)
  D-glyceraldehyde 3-phosphate + pyruvate + H(+) = 1-deoxy-D-xylulose 5-phosphate + CO2 [RHEA:12605]
